# Cysteine and methionine metabolism - Campylobacter mucosalis
KEGG pathway cmuc00270
Organism: Campylobacter mucosalis (Prokaryotes > Bacteria > Campylobacterota > Campylobacter)
Projected from a reference pathway through KEGG orthologs, so not all of it need apply to this organism.
Class: Metabolism > Amino acid metabolism

[Cysteine biosynthesis, serine => cysteine (module M00021, complete in this genome)]
1) L-Serine <=> O-Acetyl-L-serine. L-Serine + Acetyl-CoA <=> O-Acetyl-L-serine + CoA (R00586, EC 2.3.1.30). Catalysed by serine O-acetyltransferase: cysE (CMCT_1105).
2) O-Acetyl-L-serine + Hydrogen sulfide => L-Cysteine. O-Acetyl-L-serine + Hydrogen sulfide <=> L-Cysteine + Acetate (R00897, EC 2.5.1.47). Catalysed by cysteine synthase: cysK (CMCT_1106).

[Methionine biosynthesis, aspartate => homoserine => methionine (module M00017, partly present)]
1) L-Aspartate => 4-Phospho-L-aspartate. ATP + L-Aspartate <=> ADP + 4-Phospho-L-aspartate (R00480, EC 2.7.2.4). Catalysed by aspartate kinase: lysC (CMCT_0969).
2) 4-Phospho-L-aspartate => L-Aspartate 4-semialdehyde. L-Aspartate 4-semialdehyde + Orthophosphate + NADP+ <=> 4-Phospho-L-aspartate + NADPH + H+ (R02291, EC 1.2.1.11). Catalysed by aspartate-semialdehyde dehydrogenase: asd (CMCT_0418).
3) L-Aspartate 4-semialdehyde <=> L-Homoserine. L-Homoserine + NAD+ <=> L-Aspartate 4-semialdehyde + NADH + H+ (R01773, EC 1.1.1.3). Catalysed by homoserine dehydrogenase: hom (CMCT_0109). Alternatively: L-Homoserine + NADP+ <=> L-Aspartate 4-semialdehyde + NADPH + H+ (R01775, EC 1.1.1.3). Catalysed by homoserine dehydrogenase: hom.
4) L-Homoserine <=> O-Succinyl-L-homoserine. Succinyl-CoA + L-Homoserine <=> CoA + O-Succinyl-L-homoserine (R01777, EC 2.3.1.46). Catalysed by homoserine O-acetyltransferase/O-succinyltransferase: metX (CMCT_0479).
5) O-Succinyl-L-homoserine => L-Cystathionine. Reaction R03260. No gene is listed for this step.
6) From the product of step 3: L-Homoserine => O-Phospho-L-homoserine. ATP + L-Homoserine <=> ADP + O-Phospho-L-homoserine (R01771, EC 2.7.1.39). Catalysed by homoserine kinase: thrB (CMCT_1386).
7) O-Phospho-L-homoserine => L-Cystathionine. Reaction R13363. No gene is listed for this step.
8) L-Cystathionine => L-Homocysteine. L-Cystathionine + H2O <=> L-Homocysteine + Ammonia + Pyruvate (R01286, EC 4.4.1.13). Catalysed by cysteine-S-conjugate beta-lyase: metC (CMCT_1715).
9) L-Homocysteine => L-Methionine. 5-Methyltetrahydropteroyltri-L-glutamate + L-Homocysteine <=> Tetrahydropteroyltri-L-glutamate + L-Methionine (R04405, EC 2.1.1.14). Catalysed by 5-methyltetrahydropteroyltriglutamate--homocysteine methyltransferase: metE (CMCT_1720).

[Methionine degradation (module M00035, partly present)]
1) L-Methionine => S-Adenosyl-L-methionine. Orthophosphate + Diphosphate + S-Adenosyl-L-methionine <=> ATP + L-Methionine + H2O (R00177, EC 2.5.1.6). Catalysed by S-adenosylmethionine synthetase: metK (CMCT_1120).
2) S-Adenosyl-L-methionine => S-Adenosyl-L-homocysteine. S-Adenosyl-L-methionine + DNA cytosine <=> S-Adenosyl-L-homocysteine + 5-Methylcytosine in DNA (R04858, EC 2.1.1.37). Catalysed by DNA (cytosine-5)-methyltransferase 1: CMCT_0179.
3) S-Adenosyl-L-homocysteine => L-Homocysteine. Reaction R00192. No gene is listed for this step.
4) L-Serine + L-Homocysteine => L-Cystathionine. Reaction R01290. No gene is listed for this step.

[Further reactions]
  5'-Methylthioadenosine => 5-Methylthio-D-ribose. 5'-Methylthioadenosine + H2O <=> Adenine + 5-Methylthio-D-ribose (R01401, EC 3.2.2.9). Catalysed by adenosylhomocysteine/aminodeoxyfutalosine nucleosidase: pfs (CMCT_1426).
  5'-Methylthioadenosine => S-Methyl-5-thio-D-ribose 1-phosphate. 5'-Methylthioadenosine + Orthophosphate <=> Adenine + S-Methyl-5-thio-D-ribose 1-phosphate (R01402, EC 2.4.2.28). Catalysed by purine-nucleoside/S-methyl-5'-thioadenosine phosphorylase / adenosine deaminase: CMCT_1765.
  S-Adenosyl-L-homocysteine => S-Ribosyl-L-homocysteine. S-Adenosyl-L-homocysteine + H2O <=> S-Ribosyl-L-homocysteine + Adenine (R00194, EC 3.2.2.9). Catalysed by adenosylhomocysteine/aminodeoxyfutalosine nucleosidase: pfs.
  S-Ribosyl-L-homocysteine => L-Homocysteine. S-Ribosyl-L-homocysteine <=> (S)-4,5-Dihydroxypentane-2,3-dione + L-Homocysteine (R01291, EC 4.4.1.21). Catalysed by S-ribosylhomocysteine lyase: luxS (CMCT_1472).
  Methanethiol => L-Methionine. O-Acetyl-L-homoserine + Methanethiol <=> L-Methionine + Acetate (R00651, EC 2.5.1.49). Catalysed by O-acetylhomoserine (thiol)-lyase: metY (CMCT_0653).
  L-Homoserine => O-Acetyl-L-homoserine. Acetyl-CoA + L-Homoserine <=> CoA + O-Acetyl-L-homoserine (R01776, EC 2.3.1.31). Catalysed by homoserine O-acetyltransferase/O-succinyltransferase: metX.
  O-Acetyl-L-homoserine => L-Homocysteine. O-Acetyl-L-homoserine + Hydrogen sulfide <=> L-Homocysteine + Acetate (R01287, EC 2.5.1.49). Catalysed by O-acetylhomoserine (thiol)-lyase: metY.
  O-Acetyl-L-homoserine => L-Homocysteine. O-Acetyl-L-homoserine + Thiosulfate + Thioredoxin + H+ <=> L-Homocysteine + Sulfite + Thioredoxin disulfide + Acetate (R02026). Catalysed by O-acetylhomoserine (thiol)-lyase: metY.
  2-Oxobutanoate <=> (S)-2-Aminobutanoate. (S)-2-Aminobutanoate + 2-Oxoglutarate <=> 2-Oxobutanoate + L-Glutamate (R10991, EC 2.6.1.42). Catalysed by branched-chain amino acid aminotransferase: ilvE (CMCT_0124).
  L-Cysteine <=> Pyruvate. L-Cysteine + H2O <=> Hydrogen sulfide + Pyruvate + Ammonia (R00782, EC 4.4.1.13). Catalysed by cysteine-S-conjugate beta-lyase: metC.
  3-Sulfino-L-alanine => 3-Sulfinylpyruvate. 3-Sulfino-L-alanine + 2-Oxoglutarate <=> 3-Sulfinylpyruvate + L-Glutamate (R02619, EC 2.6.1.1). Catalysed by aspartate aminotransferase: aspB (CMCT_0826).
  L-Cysteine <=> Mercaptopyruvate. L-Cysteine + 2-Oxoglutarate <=> Mercaptopyruvate + Glutamate (R00896, EC 2.6.1.1). Catalysed by aspartate aminotransferase: aspB.
  L-Cysteate <=> 3-Sulfopyruvate. L-Cysteate + 2-Oxoglutarate <=> 3-Sulfopyruvate + L-Glutamate (R02433, EC 2.6.1.1). Catalysed by aspartate aminotransferase: aspB.
  L-Cystine => Thiocysteine. L-Cystine + H2O <=> Pyruvate + Ammonia + Thiocysteine (R02408, EC 4.4.1.13). Catalysed by cysteine-S-conjugate beta-lyase: metC.
  L-Serine => Dehydroalanine. L-Serine <=> Dehydroalanine + H2O (R00590, EC 4.3.1.17). Catalysed by L-serine dehydratase: sdaA (CMCT_0875).
  O-Phospho-L-serine <=> 3-Phosphonooxypyruvate. O-Phospho-L-serine + 2-Oxoglutarate <=> 3-Phosphonooxypyruvate + L-Glutamate (R04173, EC 2.6.1.52). Catalysed by phosphoserine aminotransferase: serC (CMCT_0181).
  3-Phosphonooxypyruvate <=> 3-Phospho-D-glycerate. 3-Phospho-D-glycerate + NAD+ <=> 3-Phosphonooxypyruvate + NADH + H+ (R01513, EC 1.1.1.95). Catalysed by D-3-phosphoglycerate dehydrogenase / 2-oxoglutarate reductase: serA (CMCT_1157).
  O-Phospho-L-serine => L-Cysteine. O-Phospho-L-serine + Hydrogen sulfide <=> L-Cysteine + Orthophosphate (R07274, EC 2.5.1.47). Catalysed by cysteine synthase: cysK.
  (2R)-3-Sulfolactate <=> 3-Sulfopyruvate. (2R)-3-Sulfolactate + NAD+ <=> 3-Sulfopyruvate + NADH + H+ (R07136, EC 1.1.1.37). Catalysed by malate dehydrogenase: mdh (CMCT_0838).

[Modules complete in this genome]
  Cysteine biosynthesis, serine => cysteine (M00021)
